AGORA2 Alistipes putredinis DSM 17216: genome-scale metabolic model of Alistipes putredinis DSM 17216 (version 2.01)
AGORA2 reconstructs the metabolism of human-associated microbes: drafts from KBase/ModelSEED refined with the DEMETER pipeline (Heinken et al. 2023, PMID 36658342).

The model has 953 reactions, 934 metabolites and 430 genes. Metabolites by compartment: cytosol 736, extracellular space 99, periplasm 99.

Subsystems (reactions, genes):
- Transport, periplasmatic: 193, 0
- Exchange/demand reaction: 110, 99
- Fatty acid synthesis: 107, 9
- Glycerophospholipid metabolism: 75, 8
- Nucleotide interconversion: 42, 23
- Lipopolysaccharide biosynthesis: 30, 6
- Pyrimidine synthesis: 24, 18
- Glycolysis/gluconeogenesis: 22, 22
- Folate metabolism: 20, 15
- Peptide metabolism: 18, 3
- Cell wall biosynthesis: 18, 13
- Ubiquinone and other terpenoid-quinone biosynthesis: 15, 9
- Glycine, serine, alanine, and threonine metabolism: 15, 15
- NAD metabolism: 13, 12
- Pyruvate metabolism: 12, 9
- Terpenoid backbone biosynthesis: 12, 5
- Citric acid cycle: 12, 9
- Valine, leucine, and isoleucine metabolism: 11, 5
- Purine synthesis: 11, 9
- Pentose phosphate pathway: 11, 10
- CoA synthesis: 10, 7
- Methionine and cysteine metabolism: 10, 10
- Starch and sucrose metabolism: 9, 2
- Lysine metabolism: 8, 11
- Thiamine metabolism: 8, 10
- Purine catabolism: 7, 5
- Vitamin B12 metabolism: 7, 4
- Alanine and aspartate metabolism: 7, 9
- Drug metabolism: 7, 3
- Reactions with no subsystem: 7, 0
- Vitamin B2 metabolism: 7, 8
- Arginine and proline metabolism: 6, 6
- Phenylalanine metabolism: 6, 6
- Aminosugar metabolism: 6, 6
- Glutamate metabolism: 6, 5
- Tyrosine metabolism: 5, 5
- Vitamin B6 metabolism: 5, 4
- Propanoate metabolism: 5, 7
- Fructose and mannose metabolism: 4, 4
- Pentose and glucuronate interconversions: 3, 3
- Butanoate metabolism: 3, 4
- Tryptophan metabolism: 3, 2
- Pyrimidine catabolism: 3, 4
- Galactose metabolism: 3, 4
- Bile acid metabolism: 3, 0
- Nucleotide salvage pathway: 3, 2
- Histidine metabolism: 3, 3
- ROS detoxification: 3, 5
- Fatty acid oxidation: 2, 3
- Glutathione metabolism: 2, 3
- Biotin metabolism: 2, 1
- Cholesterol metabolism: 2, 2
- Nucleotide sugar metabolism: 2, 3
- Others: 2, 2
- Aminobenzoate degradation: 1, 1
- Beta-alanine metabolism: 1, 1
- Methane metabolism: 1, 1
- Urea cycle: 1, 0
- tRNA Charging: 1, 1
- Tetrahydrobiopterin metabolism: 1, 2
- Miscellaneous: 1, 0
- Squalene and cholesterol synthesis: 1, 1
- Unassigned: 1, 2
- Glyoxylate and dicarboxylate metabolism: 1, 2
- Plant polysaccharide degradation: 1, 1
- Zeatin biosynthesis: 1, 1
- Sulfur metabolism: 1, 1

Biomass reaction biomass374: 0.0030965 10-Formyltetrahydrofolate + 0.0030965 2-Demethylmenaquinone 8 + 0.0030965 5-Methyltetrahydrofolate + 0.0030965 acyl carrier protein + 0.025011 Peptidoglycan polymer (n subunits) + 0.0030965 Adenosylcobalamin + 0.42793 L-alanine + 0.0030965 S-Adenosyl-L-methionine + 0.2467 L-arginine + 0.20083 L-asparagine + 0.20083 L-aspartate + 40.1102 ATP + 0.0030965 calcium(2+) + 0.0030965 Chloride + 0.010648 cardiolipin (tetraoctadecanoyl, n-C18:0) + 0.010648 cardiolipin (14-methyl-hexadecanoyl, anteiso-C17) + 0.010648 cardiolipin (15-methyl-hexadecanoyl, iso-C17) + 0.0030965 Coenzyme A + 0.0030965 Co2+ + 0.025011 core oligosaccharide lipid A + 0.084104 CTP + 0.0030965 Cu2+ + 0.076146 L-cysteine + 0.014978 dATP + 0.017062 dCTP + 0.017062 dGTP + DNA replication + 0.02504 dTDP-L-rhamnose + 0.014978 dTTP + 0.0030965 Flavin adenine dinucleotide oxidized + 0.0030965 Fe2+ + 0.0030965 Fe3+ + 0.21909 L-glutamine + 0.21909 L-glutamate + 0.50987 Glycine + 0.0030965 Reduced glutathione + 0.13541 GTP + 35.5403 Water + 0.079264 L-histidine + 0.2418 L-isoleucine + 0.0030965 potassium + 0.02504 KDO(2)-lipid IV(A) with laurate + 0.37539 L-leucine + 0.28544 L-lysine + 0.1278 L-methionine + 0.0030965 magnesium + 0.0030965 Mn2+ + 0.0030965 Menaquinone 8 + 0.0030965 Nicotinamide adenine dinucleotide + 0.0030965 Nicotinamide adenine dinucleotide phosphate + 0.010648 phosphatidylethanolamine (dioctadecanoyl, n-C18:0) + 0.010648 Phosphatidylethanolamine (14-methyl-hexadecanoyl, anteiso-C17) + 0.010648 Phosphatidylethanolamine (15-methyl-hexadecanoyl, iso-C17) + 0.010648 Phosphatidylglycerol (dioctadecanoyl, n-C18:0) + 0.010648 Phosphatidylglycerol (14-methyl-hexadecanoyl, anteiso-C17) + 0.010648 Phosphatidylglycerol (15-methyl-hexadecanoyl, iso-C17) + 0.15452 L-phenylalanine + 0.0030965 Protoheme + 0.18435 L-proline + Protein biosynthesis + 0.0030965 Putrescine + 0.0030965 Pyridoxal 5-phosphate + 0.0030965 Ubiquinone-8 + 0.0030965 Riboflavin + RNA transcription + 0.17946 L-serine + 0.0030965 Siroheme + 0.0030965 sulfate + 0.0030965 Spermidine + 0.0030965 5,6,7,8-Tetrahydrofolate + 0.0030965 Thiamine diphosphate + 0.21107 L-threonine + 0.047202 L-tryptophan + 0.12068 L-tyrosine + 0.025011 Undecaprenyl diphosphate + 0.090832 UTP + 0.35223 L-valine + 0.0030965 Zinc => 0.025011 Peptidoglycan polymer (n-1 subunits) + 40 ADP + 0.0030965 apoprotein + Produced biomass + 0.0030965 Cobinamide + 0.0030965 5,6-Dimethylbenzimidazole + 40 proton + 39.9969 hydrogenphosphate + 0.4846 Diphosphate